Succinyl-CoA degradation in Lodderomyces metapsilosis

Class: Ketone metabolism. Proteins placed by automatic annotation (unreviewed entries).

Sub-pathway: acetoacetyl-CoA from succinyl-CoA
Step 1 of 1: 3-oxoacid CoA-transferase (EC 2.8.3.5). Genes: I9W82_002969 (A0A8H7ZC92)
  a 3-oxo acid + succinyl-CoA = a 3-oxoacyl-CoA + succinate [RHEA:24564]
